Organism: Punica granatum
Source: MapMan bin assignment (PLAZA 5.0)

Lytic vacuole receptor (4):
PGR004G0599, PGR031G3158, PGR042G2494, PGR042G3630

Storage vacuole receptor (1):
PGR042G0216

Regulatory factor (4):
PGR083G0832, PGR119G0731, PGR102G1383, PGR042G3070

MapMan bin: Vesicle trafficking > post-Golgi trafficking > vacuolar protein sorting
Identifier: 22.3.3
Parent bin: Vesicle trafficking > post-Golgi trafficking
Child terms with annotated genes: Vesicle trafficking > post-Golgi trafficking > vacuolar protein sorting > lytic vacuole sorting receptor (VSR) (4); Vesicle trafficking > post-Golgi trafficking > vacuolar protein sorting > storage vacuole sorting receptor (RMR) (1); Vesicle trafficking > post-Golgi trafficking > vacuolar protein sorting > regulatory factor (COV1) (4)
